MapMan bin: RNA biosynthesis > RNA polymerase II-dependent transcription > transcription initiation > TFIIh basal transcription factor complex > CAK kinase module > cyclin component
Species: Fragaria vesca
Database: MapMan bin assignment (PLAZA 5.0)
Identifier: 15.3.3.5.2.1
Parent bin: RNA biosynthesis > RNA polymerase II-dependent transcription > transcription initiation > TFIIh basal transcription factor complex > CAK kinase module

Genes assigned to this bin (1):
- FvH4_6g06200
